One subsystem of EMBL GEMs Gramella forsetii KT0803, a genome-scale metabolic model of Gramella forsetii KT0803: 11 reactions and 6 genes.
The model file names no subsystems; reactions are grouped by the subsystem or pathway that their identifiers have in BiGG, VMH, KEGG or MetaCyc, so a group may be only a fragment of its pathway.

1. Glycolaldehyde dehydrogenase, EC 1.2.1.21
   Glycolaldehyde + H2O + NAD+ => Glycolate + 2 H+ + NADH  (cytosol)

2. 2-amino-4-hydroxy-6-hydroxymethyldihydropteridine diphosphokinase
   ATP + 2 Amino 4 hydroxy 6 hydroxymethyl 7 8 dihydropteridine => AMP + H+ + 2 Amino 4 hydroxy 6 hydroxymethyl 7 8 dihydropteridine diphosphate  (cytosol)

3. Dihydropteroate synthase, EC 2.5.1.15
   4-Aminobenzoate + 2 Amino 4 hydroxy 6 hydroxymethyl 7 8 dihydropteridine diphosphate => Dihydropteroate + Diphosphate  (cytosol)
   Genes: WP_011708351.1

4. Methylenetetrahydrofolate dehydrogenase (NADP), EC 1.5.1.5
   5,10-Methylenetetrahydrofolate + NADP+ <=> 5,10-Methenyltetrahydrofolate + NADPH  (cytosol)
   Genes: WP_011710652.1

5. Methenyltetrahydrofolate cyclohydrolase, EC 3.5.4.9
   H2O + 5,10-Methenyltetrahydrofolate <=> 10-Formyltetrahydrofolate + H+  (cytosol)
   Genes: WP_011710652.1

6. Formyltetrahydrofolate deformylase, EC 3.5.1.10
   10-Formyltetrahydrofolate + H2O => Formate + H+ + 5,6,7,8-Tetrahydrofolate  (cytosol)
   Genes: WP_011708403.1

7. Formate-tetrahydrofolate ligase, EC 6.3.4.3
   ATP + Formate + 5,6,7,8-Tetrahydrofolate => 10-Formyltetrahydrofolate + ADP + Phosphate  (cytosol)
   Genes: WP_011710652.1

8. Tetrahydrofolate aminomethyltransferase, EC 2.1.2.10
   H2O + 5,10-Methenyltetrahydrofolate => 5-Formyltetrahydrofolate + H+  (cytosol)
   Genes: WP_011710130.1

9. Aminomethyltransferase, EC 2.1.2.10
   5-Formyltetrahydrofolate + H+ => H2O + 5,10-Methenyltetrahydrofolate  (cytosol)
   Genes: WP_011711022.1

10. 5,10-methylenetetrahydrofolate reductase (NADH), EC 1.5.1.20
   2 H+ + 5,10-Methylenetetrahydrofolate + NADH => 5-Methyltetrahydrofolate + NAD+  (cytosol)
   Genes: WP_011708258.1

11. 5 10 methylenetetrahydrofolatereductase  NADPH, EC 1.5.1.20
   2 H+ + 5,10-Methylenetetrahydrofolate + NADPH => 5-Methyltetrahydrofolate + NADP+  (cytosol)
   Genes: WP_011708258.1

Genes: WP_011708351.1, WP_011711022.1, WP_011708403.1, WP_011710652.1, WP_011708258.1, WP_011710130.1

Subsystem: Folate Metabolism